Coenzyme metabolism > iron-sulfur cluster assembly machinery > cytosolic CIA system > assembly phase > scaffold protein (NBP35)
Oryza alta, MapMan bin assignment (PLAZA 5.0)

Identifier: 7.11.3.1.2
Parent bin: Coenzyme metabolism > iron-sulfur cluster assembly machinery > cytosolic CIA system > assembly phase

Genes assigned to this bin (3):
- GWHGAZTO071003
- GWHGAZTO019370
- GWHGAZTO079849
